One subsystem of EMBL GEMs Chryseobacterium formosense LMG 24722, a genome-scale metabolic model of Chryseobacterium formosense LMG 24722: 21 reactions and 12 genes.
The model file names no subsystems; reactions are grouped by the subsystem or pathway that their identifiers have in BiGG, VMH, KEGG or MetaCyc, so a group may be only a fragment of its pathway.

1. Homoserine O trans acetylase, EC 2.3.1.31
   Acetyl-CoA + L-Homoserine <-> Coenzyme A + O Acetyl L homoserine  (cytosol)

2. O acetylhomoserine  thiol  lyase, EC 2.5.1.49
   Hydrogen sulfide + O Acetyl L homoserine -> Acetate + H+ + L-Homocysteine  (cytosol)
   Genes: WP_034677168.1

3. Adenosylhomocysteinase, EC 3.3.1.1
   S-Adenosyl-L-homocysteine + H2O <-> Adenosine + L-Homocysteine  (cytosol)
   Genes: WP_034674342.1

4. Cystathionine beta synthase, EC 4.2.1.22
   L-Homocysteine + L-Serine -> L-Cystathionine + H2O  (cytosol)
   Genes: WP_034675990.1 or WP_034677106.1

5. Cystathionine g lyase, EC 4.4.1.1
   L-Cystathionine + H2O -> 2-Oxobutanoate + L-Cysteine + Ammonium  (cytosol)
   Genes: WP_034677168.1

6. Metb1, EC 2.5.1.48
   L-Cysteine + O Acetyl L homoserine -> Acetate + L-Cystathionine + H+  (cytosol)
   Genes: WP_034677168.1

7. Cystathionine b-lyase, EC 4.4.1.8
   L-Cystathionine + H2O -> L-Homocysteine + Ammonium + Pyruvate  (cytosol)

8. Methionine synthase, EC 2.1.1.13
   5-Methyltetrahydrofolate + L-Homocysteine -> H+ + L-Methionine + 5,6,7,8-Tetrahydrofolate  (cytosol)
   Genes: WP_051882922.1

9. Methionine adenosyltransferase, EC 2.5.1.6
   ATP + H2O + L-Methionine -> S-Adenosyl-L-methionine + Phosphate + Diphosphate  (cytosol)
   Genes: WP_034672647.1

10. Cytosine 5 methyltransferase, EC 2.1.1.37
   S-Adenosyl-L-methionine + Cytosine <-> S-Adenosyl-L-homocysteine + H+ + 5-Methylcytosine  (cytosol)

11. S-adenosylhomocysteine nucleosidase, EC 3.2.2.9
   S-Adenosyl-L-homocysteine + H2O -> Adenine + S-Ribosyl-L-homocysteine  (cytosol)
   Genes: WP_034676195.1

12. Methionine g lyase, EC 4.4.1.11
   H2O + L-Methionine -> 2-Oxobutanoate + Ammonium + Methanethiol  (cytosol)
   Genes: WP_034678307.1

13. Methionine oxidation (spontaneous)
   Hydrogen peroxide + L-Methionine -> H2O + L-Methionine Sulfoxide  (cytosol)
   Genes: none (spontaneous)

14. L-methionine-S-oxide reductase, EC 1.8.4.14
   L-Methionine Sulfoxide + Reduced thioredoxin -> H2O + L-Methionine + Oxidized thioredoxin  (cytosol)
   Genes: WP_034677573.1 or WP_034678857.1

15. Methionine oxidation 2 (spontaneous)
   Hydrogen peroxide + L-Methionine -> H2O + L-methionine-R-sulfoxide  (cytosol)
   Genes: none (spontaneous)

16. L-methionine-R-sulfoxide reductase, EC 1.8.4.14
   L-methionine-R-sulfoxide + Reduced thioredoxin -> H2O + L-Methionine + Oxidized thioredoxin  (cytosol)
   Genes: WP_034677837.1 or WP_034678857.1 or (WP_034673035.1 and WP_034677837.1)

17. METS, EC 2.1.1.13
   5-Methyltetrahydrofolate + L-Homocysteine -> L-Methionine + 5,6,7,8-Tetrahydrofolate  (cytosol)
   Genes: WP_051882922.1

18. O-succinylhomoserine lyase (L-cysteine), EC 2.5.1.48
   L-Cysteine + O-Succinyl-L-homoserine -> L-Cystathionine + H+ + Succinate  (cytosol)
   Genes: WP_034677168.1 or (WP_034677168.1 and WP_034678307.1)

19. Homoserine O-succinyltransferase, EC 2.3.1.46
   L-Homoserine + Succinyl-CoA -> Coenzyme A + O-Succinyl-L-homoserine  (cytosol)

20. O-succinylhomoserine lyase (H2S), EC 2.5.1.48
   Hydrogen sulfide + O-Succinyl-L-homoserine -> H+ + L-Homocysteine + Succinate  (cytosol)
   Genes: WP_034677168.1

21. O succinylhomoserine lyase  elimination   reversible, EC 4.2.99.9
   H2O + O-Succinyl-L-homoserine -> 2-Oxobutanoate + H+ + Ammonium + Succinate  (cytosol)
   Genes: WP_034677168.1 or (WP_034677168.1 and WP_034678307.1)

Genes: WP_034674342.1, WP_034676195.1, WP_034677168.1, WP_034675990.1, WP_034677106.1, WP_034672647.1, WP_034678307.1, WP_051882922.1, WP_034677573.1, WP_034678857.1, WP_034677837.1, WP_034673035.1

Subsystem: Methionine Metabolism